EMBL GEMs Algoriphagus antarcticus DSM 15986: Membrane Lipid Metabolism
Organism: Algoriphagus antarcticus DSM 15986
52 reactions and 15 genes.
The model file names no subsystems; reactions are grouped by the subsystem or pathway that their identifiers have in BiGG, VMH, KEGG or MetaCyc, so a group may be only a fragment of its pathway.

1. Acyl-CoA dehydrogenase (butanoyl-CoA), EC 1.3.99.3
   Butanoyl-CoA + FAD <=> Crotonoyl-CoA + FADH2  (cytosol)
   Genes: WP_086539755.1 or WP_086541214.1

2. 3-hydroxyacyl-CoA dehydratase (3-hydroxybutanoyl-CoA), EC 4.2.1.55
   (S)-3-Hydroxybutanoyl-CoA <=> Crotonoyl-CoA + H2O  (cytosol)
   Genes: WP_086540372.1 or WP_086542233.1

3. Acyl-CoA dehydrogenase (hexanoyl-CoA), EC 1.3.99.3
   FAD + Hexanoyl-CoA (n-C6:0CoA) <=> FADH2 + Trans-Hex-2-enoyl-CoA  (cytosol)
   Genes: WP_086539755.1 or WP_086541214.1

4. 3-hydroxyacyl-CoA dehydratase (3-hydroxyhexanoyl-CoA), EC 4.2.1.74
   (S)-3-Hydroxyhexanoyl-CoA <=> H2O + Trans-Hex-2-enoyl-CoA  (cytosol)
   Genes: WP_086540372.1 or WP_086542233.1

5. Acyl-CoA dehydrogenase (octanoyl-CoA), EC 1.3.99.3
   FAD + Octanoyl-CoA (n-C8:0CoA) <=> FADH2 + Trans-Oct-2-enoyl-CoA  (cytosol)
   Genes: WP_086541214.1

6. 3-hydroxyacyl-CoA dehydratase (3-hydroxyoctanoyl-CoA), EC 4.2.1.74
   (S)-3-Hydroxyoctanoyl-CoA <=> H2O + Trans-Oct-2-enoyl-CoA  (cytosol)
   Genes: WP_086540372.1 or WP_086542233.1

7. Acyl-CoA dehydrogenase (decanoyl-CoA), EC 1.3.99.3
   Decanoyl-CoA (n-C10:0CoA) + FAD <=> Trans-Dec-2-enoyl-CoA + FADH2  (cytosol)
   Genes: WP_086541214.1

8. 3-hydroxyacyl-CoA dehydratase (3-hydroxydecanoyl-CoA), EC 4.2.1.74
   (S)-3-Hydroxydecanoyl-CoA <=> Trans-Dec-2-enoyl-CoA + H2O  (cytosol)
   Genes: WP_086540372.1 or WP_086542233.1

9. Acyl-CoA dehydrogenase (dodecanoyl-CoA), EC 1.3.99.3
   Dodecanoyl-CoA (n-C12:0CoA) + FAD => Trans-Dodec-2-enoyl-CoA + FADH2  (cytosol)
   Genes: WP_086541214.1

10. 3-hydroxyacyl-CoA dehydratase (3-hydroxydodecanoyl-CoA), EC 4.2.1.74
   (S)-3-Hydroxydodecanoyl-CoA <=> Trans-Dodec-2-enoyl-CoA + H2O  (cytosol)
   Genes: WP_086540372.1 or WP_086542233.1

11. Acyl-CoA dehydrogenase (tetradecanoyl-CoA), EC 1.3.99.3
   FAD + Tetradecanoyl-CoA (n-C14:0CoA) <=> FADH2 + Trans-Tetradec-2-enoyl-CoA  (cytosol)
   Genes: WP_086541214.1

12. 3-cis-2-trans-enoyl-CoA isomerase, EC 5.3.3.8
   Tetradecenoyl-CoA (n-C14:1CoA) <=> Trans-Tetradec-2-enoyl-CoA  (cytosol)
   Genes: WP_086542233.1

13. 3-hydroxyacyl-CoA dehydratase (3-hydroxytetradecanoyl-CoA), EC 4.2.1.74
   (S)-3-Hydroxytetradecanoyl-CoA <=> H2O + Trans-Tetradec-2-enoyl-CoA  (cytosol)
   Genes: WP_086540372.1 or WP_086542233.1

14. Acyl-CoA dehydrogenase (octadecanoyl-CoA)
   FAD + Stearoyl-CoA (n-C18:0CoA) <=> FADH2 + Trans-Octadec-2-enoyl-CoA  (cytosol)
   Genes: WP_086541214.1

15. 3-cis-2-trans-enoyl-CoA isomerase, EC 5.3.3.8
   Octadecenoyl-CoA (n-C18:1CoA) <=> Trans-Octadec-2-enoyl-CoA  (cytosol)
   Genes: WP_086542233.1

16. 3-hydroxyacyl-CoA dehydratase (3-hydroxyoctadecanoyl-CoA), EC 4.2.1.134
   (S)-3-Hydroxyoctadecanoyl-CoA <=> H2O + Trans-Octadec-2-enoyl-CoA  (cytosol)
   Genes: WP_086540372.1 or WP_086542233.1

17. 3-cis-2-trans-enoyl-CoA isomerase, EC 5.3.3.8
   Hexadecenoyl-CoA (n-C16:1CoA) <=> Trans-Hexadec-2-enoyl-CoA  (cytosol)
   Genes: WP_086542233.1

18. Acyl-CoA dehydrogenase (hexadecanoyl-CoA), EC 1.3.99.3
   FAD + Palmitoyl-CoA (n-C16:0CoA) <=> FADH2 + Trans-Hexadec-2-enoyl-CoA  (cytosol)
   Genes: WP_086541214.1

19. 3-hydroxyacyl-CoA dehydratase (3-hydroxyhexadecanoyl-CoA), EC 4.2.1.74
   (S)-3-Hydroxyhexadecanoyl-CoA <=> H2O + Trans-Hexadec-2-enoyl-CoA  (cytosol)
   Genes: WP_086540372.1 or WP_086542233.1

20. Phosphatidic acid synthase (Ecoli)
   Glycerol 3-phosphate + 0.14 Cis-hexadec-9-enoyl-[acyl-carrier protein] (n-C16:1) + 0.04 Myristoyl-ACP (n-C14:0ACP) + Cis-octadec-11-enoyl-[acyl-carrier protein] (n-C18:1) + 0.72 Palmitoyl-ACP (n-C16:0ACP) + 0.1 Cis-tetradec-7-enoyl-[acyl-carrier protein] (n-C14:1) => 2 Acyl carrier protein + 0.02 Phosphatidate (E.coli)  (cytosol)

21. Acetyl-CoA ACP transacylase, EC 2.3.1.86
   Acyl carrier protein + Acetyl-CoA <=> Acetyl-ACP + CoA  (cytosol)
   Genes: WP_086542034.1 or WP_086542365.1 or WP_086543281.1 or (WP_057940051.1 and WP_086542365.1)

22. Beta-ketoacyl-ACP synthase, EC 2.3.1.86
   Acetyl-ACP + H+ + Malonyl-[acyl-carrier protein] => Acyl carrier protein + Acetoacetyl-ACP + CO2  (cytosol)
   Genes: WP_086542034.1 or WP_086543281.1

23. Malonyl-CoA-ACP transacylase, EC 2.3.1.86
   Acyl carrier protein + Malonyl-CoA <=> CoA + Malonyl-[acyl-carrier protein]  (cytosol)

24. Beta-ketoacyl-ACP synthase (2), EC 2.3.1.180
   Acetyl-CoA + H+ + Malonyl-[acyl-carrier protein] => Acetoacetyl-ACP + CO2 + CoA  (cytosol)
   Genes: WP_086542034.1 or WP_086542365.1 or WP_086543281.1

25. 3-hydroxy-myristoyl-ACP synthesis
   Dodecanoyl-ACP (n-C12:0ACP) + 2 H+ + Malonyl-[acyl-carrier protein] + NADPH => (R)-3-Hydroxytetradecanoyl-[acyl-carrier protein] + Acyl carrier protein + CO2 + NADP+  (cytosol)
   Genes: WP_086541312.1 and WP_086543281.1

26. Malonyl-ACP decarboxylase, EC 4.1.1.87
   H+ + Malonyl-[acyl-carrier protein] => Acetyl-ACP + CO2  (cytosol)
   Genes: WP_086542034.1 or WP_086543281.1

27. CDP-Diacylglycerol synthetase (Ecoli)
   CTP + H+ + 0.02 Phosphatidate (E.coli) <=> Diphosphate + 0.02 CDPdiacylglycerol (E coli)  (cytosol)
   Genes: WP_086541387.1

28. Phosphatidylglycerol synthase (Ecoli)
   Glycerol 3-phosphate + 0.02 CDPdiacylglycerol (E coli) <=> CMP + H+ + 0.02 Phosphatidylglycerophosphate (Ecoli)  (cytosol)

29. Phosphatidylglycerol phosphate phosphatase (Ecoli), EC 3.1.3.27
   H2O + 0.02 Phosphatidylglycerophosphate (Ecoli) => Phosphate + 0.02 Phosphatidylglycerol (Ecoli)  (cytosol)

30. Acetyl-CoA C-acetyltransferase, EC 2.3.1.9
   2 Acetyl-CoA <=> Acetoacetyl-CoA + CoA  (cytosol)
   Genes: WP_086540922.1

31. 3-hydroxyacyl-CoA dehydrogenase (acetoacetyl-CoA), EC 1.1.1.35
   Acetoacetyl-CoA + H+ + NADH <=> (S)-3-Hydroxybutanoyl-CoA + NAD+  (cytosol)
   Genes: WP_086540326.1 or WP_086540372.1

32. 3-hydroxyacyl-CoA dehydrogenase (acetoacetyl-CoA), EC 1.1.1.35
   (S)-3-Hydroxybutanoyl-CoA + NAD+ => Acetoacetyl-CoA + H+ + NADH  (cytosol)
   Genes: WP_086539351.1 or WP_086540372.1

33. Acetyl-CoA C-acyltransferase (butanoyl-CoA) (r), EC 2.3.1.9
   Acetyl-CoA + Butanoyl-CoA <=> 3-Oxohexanoyl-CoA + CoA  (cytosol)
   Genes: WP_086542739.1

34. 3-hydroxyacyl-CoA dehydrogenase (3-oxohexanoyl-CoA), EC 1.1.1.35
   3-Oxohexanoyl-CoA + H+ + NADH <=> (S)-3-Hydroxyhexanoyl-CoA + NAD+  (cytosol)
   Genes: WP_086540326.1 or WP_086540372.1 or WP_086542738.1

35. 3-hydroxyacyl-CoA dehydrogenase (3-oxohexanoyl-CoA), EC 1.1.1.35
   (S)-3-Hydroxyhexanoyl-CoA + NAD+ => 3-Oxohexanoyl-CoA + H+ + NADH  (cytosol)
   Genes: WP_086539351.1 or WP_086540372.1

36. Acetyl-CoA C-acyltransferase (hexanoyl-CoA) (r), EC 2.3.1.9
   Acetyl-CoA + Hexanoyl-CoA (n-C6:0CoA) <=> 3-Oxooctanoyl-CoA + CoA  (cytosol)
   Genes: WP_086542739.1

37. 3-hydroxyacyl-CoA dehydrogenase (3-oxooctanoyl-CoA), EC 1.1.1.35
   3-Oxooctanoyl-CoA + H+ + NADH <=> (S)-3-Hydroxyoctanoyl-CoA + NAD+  (cytosol)
   Genes: WP_086540326.1 or WP_086540372.1 or WP_086542738.1

38. 3-hydroxyacyl-CoA dehydrogenase (3-oxooctanoyl-CoA), EC 1.1.1.35
   (S)-3-Hydroxyoctanoyl-CoA + NAD+ => 3-Oxooctanoyl-CoA + H+ + NADH  (cytosol)
   Genes: WP_086539351.1 or WP_086540372.1

39. Acetyl-CoA C-acyltransferase (octanoyl-CoA) (r), EC 2.3.1.9
   Acetyl-CoA + Octanoyl-CoA (n-C8:0CoA) <=> 3-Oxodecanoyl-CoA + CoA  (cytosol)
   Genes: WP_086542739.1

40. 3-hydroxyacyl-CoA dehydrogenase (3-oxodecanoyl-CoA), EC 1.1.1.35
   3-Oxodecanoyl-CoA + H+ + NADH <=> (S)-3-Hydroxydecanoyl-CoA + NAD+  (cytosol)
   Genes: WP_086540326.1 or WP_086540372.1 or WP_086542738.1

41. 3-hydroxyacyl-CoA dehydrogenase (3-oxodecanoyl-CoA), EC 1.1.1.35
   (S)-3-Hydroxydecanoyl-CoA + NAD+ => 3-Oxodecanoyl-CoA + H+ + NADH  (cytosol)
   Genes: WP_086539351.1 or WP_086540372.1

42. Acetyl-CoA C-acyltransferase (tetradecanoyl-CoA) (r), EC 2.3.1.9
   Acetyl-CoA + Tetradecanoyl-CoA (n-C14:0CoA) <=> 3-Oxohexadecanoyl-CoA + CoA  (cytosol)
   Genes: WP_086542739.1

43. 3-hydroxyacyl-CoA dehydrogenase (3-oxohexadecanoyl-CoA), EC 1.1.1.35
   3-Oxohexadecanoyl-CoA + H+ + NADH <=> (S)-3-Hydroxyhexadecanoyl-CoA + NAD+  (cytosol)
   Genes: WP_086540326.1 or WP_086540372.1 or WP_086542738.1

44. 3-hydroxyacyl-CoA dehydrogenase (3-oxohexadecanoyl-CoA), EC 1.1.1.35
   (S)-3-Hydroxyhexadecanoyl-CoA + NAD+ => 3-Oxohexadecanoyl-CoA + H+ + NADH  (cytosol)
   Genes: WP_086539351.1 or WP_086540372.1

45. Acetyl-CoA acyltransferase (hexadecanoyl-CoA), (r)
   3-Oxooctadecanoyl-CoA + CoA <=> Acetyl-CoA + Palmitoyl-CoA (n-C16:0CoA)  (cytosol)

46. Acetyl-CoA carboxylase, EC 6.4.1.2
   Acetyl-CoA + ATP + Bicarbonate => ADP + H+ + Malonyl-CoA + Phosphate  (cytosol)

47. 3-hydroxyacyl-CoA dehydrogenase (3-oxododecanoyl-CoA), EC 1.1.1.35
   3-Oxododecanoyl-CoA + H+ + NADH <=> (S)-3-Hydroxydodecanoyl-CoA + NAD+  (cytosol)
   Genes: WP_086540326.1 or WP_086540372.1 or WP_086542738.1

48. 3-hydroxyacyl-CoA dehydrogenase (3-oxododecanoyl-CoA), EC 1.1.1.35
   (S)-3-Hydroxydodecanoyl-CoA + NAD+ => 3-Oxododecanoyl-CoA + H+ + NADH  (cytosol)
   Genes: WP_086539351.1 or WP_086540372.1

49. 3-hydroxyacyl-CoA dehydrogenase (3-oxotetradecanoyl-CoA), EC 1.1.1.35
   3-Oxotetradecanoyl-CoA + H+ + NADH <=> (S)-3-Hydroxytetradecanoyl-CoA + NAD+  (cytosol)
   Genes: WP_086540326.1 or WP_086540372.1 or WP_086542738.1

50. 3-hydroxyacyl-CoA dehydrogenase (3-oxotetradecanoyl-CoA), EC 1.1.1.35
   (S)-3-Hydroxytetradecanoyl-CoA + NAD+ => 3-Oxotetradecanoyl-CoA + H+ + NADH  (cytosol)
   Genes: WP_086539351.1 or WP_086540372.1

51. 3-hydroxyacyl-CoA dehydrogenase (3-oxooctadecanoyl-CoA), peroxisomal, EC 1.1.1.35
   3-Oxooctadecanoyl-CoA + H+ + NADH <=> (S)-3-Hydroxyoctadecanoyl-CoA + NAD+  (cytosol)
   Genes: WP_086540326.1 or WP_086540372.1

52. 3-hydroxyacyl-CoA dehydrogenase (3-oxooctadecanoyl-CoA), EC 1.1.1.35
   (S)-3-Hydroxyoctadecanoyl-CoA + NAD+ => 3-Oxooctadecanoyl-CoA + H+ + NADH  (cytosol)
   Genes: WP_086540372.1